RNA degradation - Granulicella sp. WH15
KEGG pathway grw03018
Organism: Granulicella sp. WH15 (Prokaryotes > Bacteria > Acidobacteriota > Granulicella)
Derived from the reference map by orthology, which does not show that the pathway is active here.
Class: Genetic Information Processing > Folding, sorting and degradation

Genes
- FTO74_16715: Rne/Rng family ribonuclease [K08300; EC 3.1.26.12]
- eno (FTO74_08890): phosphopyruvate hydratase [K01689; EC 4.2.1.11]
- pnp (FTO74_11605): polyribonucleotide nucleotidyltransferase [K00962; EC 2.7.7.8]
- FTO74_16975: DEAD/DEAH box helicase [K11927; EC 5.6.2.7]
- FTO74_18145: RNB domain-containing ribonuclease [K12573; EC 3.1.13.1]
- FTO74_10130: RecQ family ATP-dependent DNA helicase [K03654; EC 5.6.2.4]
- rho (FTO74_17095): transcription termination factor Rho [K03628]
- FTO74_03315: ribonuclease J [K12574; EC 3.1.-.-]
- hscA (FTO74_01260): Fe-S protein assembly chaperone HscA [K04043]
- dnaK (FTO74_01575): molecular chaperone DnaK [K04043]
- FTO74_11850: Hsp70 family protein [K04043]
- groL (FTO74_07905): chaperonin GroEL [K04077; EC 5.6.1.7]
- ppk1 (FTO74_10275): polyphosphate kinase 1 [K00937; EC 2.7.4.1]
- FTO74_02055: CCA tRNA nucleotidyltransferase [K00974; EC 2.7.7.72, 3.1.3.-, 3.1.4.-]
